Glycolysis in Pseudomonas protegens CHA0

Class: Carbohydrate degradation. Proteins placed by automatic annotation (unreviewed entries).

Sub-pathway: D-glyceraldehyde 3-phosphate and glycerone phosphate from D-glucose
Step 2 of 4: glucose-6-phosphate isomerase (EC 5.3.1.9). Genes: pgi (PFLCHA0_c52520, A0A2C9ETJ2)
  alpha-D-glucose 6-phosphate = beta-D-fructose 6-phosphate [RHEA:11816]
Step 4 of 4: fructose-bisphosphate aldolase (EC 4.1.2.13). Genes: fba (PFLCHA0_c57350, A0A2C9EUW5)
  beta-D-fructose 1,6-bisphosphate = D-glyceraldehyde 3-phosphate + dihydroxyacetone phosphate [RHEA:14729]

Sub-pathway: D-glyceraldehyde 3-phosphate from glycerone phosphate
Step 1 of 1: triose-phosphate isomerase (EC 5.3.1.1). Genes: tpiA (PFLCHA0_c08530, A0A2C9EG67)
  D-glyceraldehyde 3-phosphate = dihydroxyacetone phosphate [RHEA:18585]

Sub-pathway: pyruvate from D-glyceraldehyde 3-phosphate
Step 2 of 5: phosphoglycerate kinase (EC 2.7.2.3). Genes: pgk (PFLCHA0_c57380, A0A2C9EUV7)
  (2R)-3-phosphoglycerate + ATP = (2R)-3-phospho-glyceroyl phosphate + ADP [RHEA:14801]
Step 3 of 5: phosphoglycerate mutase (2,3-diphosphoglycerate-dependent) (EC 5.4.2.11); phosphoglycerate mutase (2,3-diphosphoglycerate-independent) (EC 5.4.2.12). Genes: gpmI (PFLCHA0_c03780, A0A2C9EET9)
  (2R)-2-phosphoglycerate = (2R)-3-phosphoglycerate [RHEA:15901]
Step 4 of 5: phosphopyruvate hydratase (EC 4.2.1.11). Genes: eno (PFLCHA0_c12170, A0A2C9EHE6)
  (2R)-2-phosphoglycerate = phosphoenolpyruvate + H2O [RHEA:10164]
Step 5 of 5: pyruvate kinase (EC 2.7.1.40). Genes: pyk (PFLCHA0_c17350, A0A2C9EIP3), pykA (PFLCHA0_c47770, A0A2C9ES80)
  pyruvate + ATP = phosphoenolpyruvate + ADP + H(+) [RHEA:18157]
